# Cell wall organisation > pectin > rhamnogalacturonan I > biosynthesis

Organism: Oryza sativa ssp. japonica
Source: MapMan bin assignment (PLAZA 5.0)

Cell wall organisation > pectin > rhamnogalacturonan I > biosynthesis > rhamnosyltransferase (3):
LOC4330591, LOC4332719, LOC4340767

Cell wall organisation > pectin > rhamnogalacturonan I > biosynthesis > 1,5-alpha-arabinosyltransferase (1):
- LOC4343632 (probable arabinosyltransferase ARAD1)

Cell wall organisation > pectin > rhamnogalacturonan I > biosynthesis > beta-1,4-galactosyltransferase (3):
- LOC4341563 (galactan beta-1,4-galactosyltransferase GALS1)
- LOC4330501 (galactan beta-1,4-galactosyltransferase GALS1)
- LOC4340914 (galactan beta-1,4-galactosyltransferase GALS1)

Identifier: 21.3.2.1
Parent bin: Cell wall organisation > pectin > rhamnogalacturonan I
Child terms with annotated genes: Cell wall organisation > pectin > rhamnogalacturonan I > biosynthesis > rhamnosyltransferase (3); Cell wall organisation > pectin > rhamnogalacturonan I > biosynthesis > 1,5-alpha-arabinosyltransferase (1); Cell wall organisation > pectin > rhamnogalacturonan I > biosynthesis > beta-1,4-galactosyltransferase (3)
